Coenzyme metabolism > FMN/FAD biosynthesis > pyrimidine deaminase (PyrD)
Avicennia marina, MapMan bin assignment (PLAZA 5.0)

Identifier: 7.10.4
Parent bin: Coenzyme metabolism > FMN/FAD biosynthesis

Genes assigned to this bin (1):
- MSTRG.17259
